MapMan bin: "cell > cell death > plants;misc > gluco-, galacto- and mannosidases"
Species: Chlamydomonas reinhardtii
Database: MapMan bin assignment (MapMan 3, JGI v5.5)
Parent bin: "cell > cell death > plants;misc

Genes assigned to this bin (1):
- CHLRE_13g583050v5 (uncharacterized protein)
